Organism: Pisum sativum
Source: MapMan bin assignment (PLAZA 5.0)

Genes assigned to this bin (1):
- Psat7g021440

MapMan bin: Coenzyme metabolism > iron-sulfur cluster assembly machinery > plastidial SUF system > assembly phase > SUF-BCD scaffold complex > component SUF-C
Identifier: 7.11.1.1.1.2
Parent bin: Coenzyme metabolism > iron-sulfur cluster assembly machinery > plastidial SUF system > assembly phase > SUF-BCD scaffold complex
